Lipid metabolism > fatty acid biosynthesis > mitochondrial fatty acid synthase (mtFAS) system
Acer truncatum, MapMan bin assignment (PLAZA 5.0)

Identifier: 5.1.5
Parent bin: Lipid metabolism > fatty acid biosynthesis
Child terms with annotated genes: Lipid metabolism > fatty acid biosynthesis > mitochondrial fatty acid synthase (mtFAS) system > acyl carrier protein (mtACP) (4); Lipid metabolism > fatty acid biosynthesis > mitochondrial fatty acid synthase (mtFAS) system > phosphopantetheinyl transferase (mtPPT) (2); Lipid metabolism > fatty acid biosynthesis > mitochondrial fatty acid synthase (mtFAS) system > malonyl-CoA synthetase (mtMCS) (1); Lipid metabolism > fatty acid biosynthesis > mitochondrial fatty acid synthase (mtFAS) system > malonyl-CoA:ACP transacylase (MCAT) (1); Lipid metabolism > fatty acid biosynthesis > mitochondrial fatty acid synthase (mtFAS) system > ketoacyl-ACP synthase (mtKAS) (2); Lipid metabolism > fatty acid biosynthesis > mitochondrial fatty acid synthase (mtFAS) system > hydroxyacyl-ACP dehydratase (mtHD) (1); Lipid metabolism > fatty acid biosynthesis > mitochondrial fatty acid synthase (mtFAS) system > enoyl-ACP reductase (mtER) (1)

Lipid metabolism > fatty acid biosynthesis > mitochondrial fatty acid synthase (mtFAS) system > acyl carrier protein (mtACP) (4):
- Atru.chr1.2274
- Atru.chr12.1721
- Atru.chr5.41
- Atru.chr5.71

Lipid metabolism > fatty acid biosynthesis > mitochondrial fatty acid synthase (mtFAS) system > phosphopantetheinyl transferase (mtPPT) (2):
Atru.chr8.1478, Atru.chr8.1769

Lipid metabolism > fatty acid biosynthesis > mitochondrial fatty acid synthase (mtFAS) system > malonyl-CoA synthetase (mtMCS) (1):
- Atru.chr1.3409_Atru.chr1.3410

Lipid metabolism > fatty acid biosynthesis > mitochondrial fatty acid synthase (mtFAS) system > malonyl-CoA:ACP transacylase (MCAT) (1):
Atru.chr3.4126

Lipid metabolism > fatty acid biosynthesis > mitochondrial fatty acid synthase (mtFAS) system > ketoacyl-ACP synthase (mtKAS) (2):
Atru.chr6.3280 Atru.chr6.3296

Lipid metabolism > fatty acid biosynthesis > mitochondrial fatty acid synthase (mtFAS) system > hydroxyacyl-ACP dehydratase (mtHD) (1):
Atru.chr3.3691

Lipid metabolism > fatty acid biosynthesis > mitochondrial fatty acid synthase (mtFAS) system > enoyl-ACP reductase (mtER) (1):
- Atru.chr3.3750
